L-ascorbate biosynthesis via UDP-alpha-D-glucuronate pathway in Asarcornis scutulata

Class: Cofactor biosynthesis. Proteins placed by automatic annotation (unreviewed entries).

Sub-pathway: L-ascorbate from UDP-alpha-D-glucuronate
Step 4 of 4: L-gulonolactone oxidase (EC 1.1.3.8). Genes: Gulo (ASASCU_R11055, A0A7K7LC97)
  L-gulono-1,4-lactone + O2 = L-ascorbate + H2O2 + H(+) [RHEA:32363]
